Translation factors in Hydrogenibacillus N12

Genome GCF_019645935.1 (Bacilli); 10 of 21 orthologous groups present.

- TufA, Translation elongation factor EF-Tu, a GTPase (COG0050): K2M58_RS00610 (WP_220677884.1, 396 aa)
- Pth, Peptidyl-tRNA hydrolase (COG0193; EC 3.1.1.29): K2M58_RS00275 (WP_252393491.1, 193 aa)
- PrfA, Protein chain release factor RF1 (COG0216): K2M58_RS12145 (WP_289628255.1, 357 aa)
- Efp, Translation elongation factor P (EF-P)/translation initiation factor 5A (eIF-5A) (COG0231): K2M58_RS06730 (WP_066203847.1, 185 aa)
- Tsf, Translation elongation factor EF-Ts (COG0264): K2M58_RS02985 (WP_220678763.1, 216 aa)
- InfC, Translation initiation factor IF-3 (COG0290): K2M58_RS08975 (WP_220677282.1, 194 aa)
- InfA, Translation initiation factor IF-1 (COG0361): K2M58_RS00745 (WP_066200676.1, 72 aa)
- FusA, Translation elongation factor EF-G, a GTPase (COG0480): K2M58_RS00605 (WP_220677883.1, 692 aa)
- InfB, Translation initiation factor IF-2, a GTPase (COG0532): K2M58_RS04075 (WP_220678396.1, 931 aa)
- PrfB, Protein chain release factor PrfB (COG1186): K2M58_RS11140 (WP_220678909.1, 381 aa)
Not found in this genome: SUI1 (COG0023), SUI2 (COG1093), GCD2 (COG1184), eRF1 (COG1503), GCD7 (COG1601), TIF6 (COG1976), EFB1 (COG2092), SelB (COG3276), PrfC (COG4108), TEF1 (COG5256), GCD11 (COG5257)
